Glycolate biosynthesis in Litchfieldella anticariensis FP35 = DSM 16096

Class: Organic acid metabolism. Proteins placed by automatic annotation (unreviewed entries).

Sub-pathway: glycolate from 2-phosphoglycolate
Step 1 of 1: phosphoglycolate phosphatase (EC 3.1.3.18). Genes: L861_15515 (S2KZZ3)
  2-phosphoglycolate + H2O = glycolate + phosphate [RHEA:14369]
